One carbon pool by folate - Bipolaris sorokiniana
KEGG pathway bsc00670
Organism: Bipolaris sorokiniana (Eukaryotes > Fungi > Ascomycetes > Dothideomycetes)
The steps and any description are KEGG's general ones. This genome's genes are matched to them by orthology.
Class: Metabolism > Metabolism of cofactors and vitamins

C1-unit interconversion, eukaryotes (module M00141, complete in this genome)
1) Tetrahydrofolate <=> 5,10-Methylenetetrahydrofolate. 5,10-Methylenetetrahydrofolate + Glycine + H2O <=> Tetrahydrofolate + L-Serine (R00945, EC 2.1.2.1). Catalysed by glycine hydroxymethyltransferase: COCSADRAFT_33708, COCSADRAFT_35117.
2) 5,10-Methylenetetrahydrofolate <=> 5,10-Methenyltetrahydrofolate. 5,10-Methylenetetrahydrofolate + NADP+ <=> 5,10-Methenyltetrahydrofolate + NADPH (R01220, EC 1.5.1.5). Catalysed by methylenetetrahydrofolate dehydrogenase (NADP+) / methenyltetrahydrofolate cyclohydrolase / formyltetrahydrofolate synthetase: COCSADRAFT_22292. Alternatively: 5,10-Methylenetetrahydrofolate + NAD+ <=> 5,10-Methenyltetrahydrofolate + NADH (R01218, EC 1.5.1.15). Catalysed by methylenetetrahydrofolate dehydrogenase (NAD+): COCSADRAFT_37752.
3) 5,10-Methenyltetrahydrofolate <=> 10-Formyltetrahydrofolate. 5,10-Methenyltetrahydrofolate + H2O <=> 10-Formyltetrahydrofolate + H+ (R01655, EC 3.5.4.9). Catalysed by methylenetetrahydrofolate dehydrogenase (NADP+) / methenyltetrahydrofolate cyclohydrolase / formyltetrahydrofolate synthetase: COCSADRAFT_22292.
4) 10-Formyltetrahydrofolate <=> Tetrahydrofolate. Tetrahydrofolate + Formate + ATP <=> ADP + Orthophosphate + 10-Formyltetrahydrofolate (R00943, EC 6.3.4.3). Catalysed by methylenetetrahydrofolate dehydrogenase (NADP+) / methenyltetrahydrofolate cyclohydrolase / formyltetrahydrofolate synthetase: COCSADRAFT_22292.

Further reactions
* Tetrahydrofolate <=> 5,10-Methylenetetrahydrofolate. [Protein]-S8-aminomethyldihydrolipoyllysine + Tetrahydrofolate <=> Dihydrolipoylprotein + 5,10-Methylenetetrahydrofolate + Ammonia (R04125, EC 2.1.2.10). Catalysed by glycine cleavage system T protein (aminomethyltransferase): COCSADRAFT_183377.
* 5,10-Methylenetetrahydrofolate => 5-Methyltetrahydrofolate. 5-Methyltetrahydrofolate + NADP+ <=> 5,10-Methylenetetrahydrofolate + NADPH + H+ (R01224, EC 1.5.1.53). Catalysed by methylenetetrahydrofolate reductase (NADPH): COCSADRAFT_140784, COCSADRAFT_136346.
* 5,10-Methylenetetrahydrofolate <=> Dihydrofolate. dUMP + 5,10-Methylenetetrahydrofolate <=> Dihydrofolate + dTMP (R02101, EC 2.1.1.45). Catalysed by thymidylate synthase: COCSADRAFT_314531.
* Dihydrofolate <=> Tetrahydrofolate. Tetrahydrofolate + NAD+ <=> Dihydrofolate + NADH + H+ (R00936, EC 1.5.1.3). Catalysed by dihydrofolate reductase: COCSADRAFT_37184.
* Dihydrofolate <=> Tetrahydrofolate. Tetrahydrofolate + NADP+ <=> Dihydrofolate + NADPH + H+ (R00939, EC 1.5.1.3). Catalysed by dihydrofolate reductase: COCSADRAFT_37184.
* 5,10-Methenyltetrahydrofolate => Folinic acid. Folinic acid <=> 5,10-Methenyltetrahydrofolate + H2O (R02300, EC 2.1.2.10). Catalysed by glycine cleavage system T protein (aminomethyltransferase): COCSADRAFT_183377.
* Folinic acid => 5,10-Methenyltetrahydrofolate. ATP + Folinic acid + H+ <=> ADP + Orthophosphate + 5,10-Methenyltetrahydrofolate (R02301, EC 6.3.3.2). Catalysed by 5-formyltetrahydrofolate cyclo-ligase: COCSADRAFT_313785, COCSADRAFT_87547.
* 5,10-Methenyltetrahydrofolate => Tetrahydrofolate. 5'-Phosphoribosylglycinamide + 5,10-Methenyltetrahydrofolate + H2O <=> 5'-Phosphoribosyl-N-formylglycinamide + Tetrahydrofolate (R04326, EC 2.1.2.2). Catalysed by phosphoribosylglycinamide formyltransferase: COCSADRAFT_37591.
* 10-Formyltetrahydrofolate => Tetrahydrofolate. 10-Formyltetrahydrofolate + H2O <=> Formate + Tetrahydrofolate (R00944, EC 3.5.1.10). Catalysed by formyltetrahydrofolate deformylase: COCSADRAFT_40099.
* 10-Formyltetrahydrofolate => Tetrahydrofolate. L-Methionyl-tRNA + 10-Formyltetrahydrofolate <=> Tetrahydrofolate + N-Formylmethionyl-tRNA (R03940, EC 2.1.2.9). Catalysed by methionyl-tRNA formyltransferase: COCSADRAFT_79189.
* 10-Formyltetrahydrofolate <=> Tetrahydrofolate. 10-Formyltetrahydrofolate + 5'-Phosphoribosylglycinamide <=> Tetrahydrofolate + 5'-Phosphoribosyl-N-formylglycinamide (R04325, EC 2.1.2.2). Catalysed by phosphoribosylglycinamide formyltransferase: COCSADRAFT_37591.
* 10-Formyltetrahydrofolate <=> Tetrahydrofolate. 10-Formyltetrahydrofolate + 1-(5'-Phosphoribosyl)-5-amino-4-imidazolecarboxamide <=> Tetrahydrofolate + 1-(5'-Phosphoribosyl)-5-formamido-4-imidazolecarboxamide (R04560, EC 2.1.2.3). Catalysed by phosphoribosylaminoimidazolecarboxamide formyltransferase / IMP cyclohydrolase: COCSADRAFT_153097.
* Folate => Tetrahydrofolate. Tetrahydrofolate + 2 NAD+ <=> Folate + 2 NADH + 2 H+ (R00937, EC 1.5.1.3). Catalysed by dihydrofolate reductase: COCSADRAFT_37184.
* Folate => Tetrahydrofolate. Tetrahydrofolate + 2 NADP+ <=> Folate + 2 NADPH + 2 H+ (R00940, EC 1.5.1.3). Catalysed by dihydrofolate reductase: COCSADRAFT_37184.
* Folate <=> Dihydrofolate. Dihydrofolate + NAD+ <=> Folate + NADH + H+ (R02235, EC 1.5.1.3). Catalysed by dihydrofolate reductase: COCSADRAFT_37184.
* Folate <=> Dihydrofolate. Dihydrofolate + NADP+ <=> Folate + NADPH + H+ (R02236, EC 1.5.1.3). Catalysed by dihydrofolate reductase: COCSADRAFT_37184.

Modules complete in this genome
* Methionine degradation (M00035)
* C1-unit interconversion, eukaryotes (M00141)
* Cysteine biosynthesis, homocysteine + serine => cysteine (M00338)
